photosynthesis light reactions

Organism: Zea mays CML103
Source: MaizeGDB_E2P2_CML103 E2P2 pathway table (computationally predicted pathway/genome database)

Reactions in order:
1. hν [cytosol] + 2 plastoquinone + 4 H+ [out] + 2 H2O [in] => 2 plastoquinol + 4 H+ [in] + dioxygen [in] (EC 1.10.3.9; PSII-RXN)
   enzyme: photosystem II, encoded by Zm00021ab028760, Zm00021ab035590, Zm00021ab045440, Zm00021ab070730, Zm00021ab108440, Zm00021ab125020, Zm00021ab139740, Zm00021ab151820, Zm00021ab161860, Zm00021ab226500, Zm00021ab252570, Zm00021ab259520, Zm00021ab259610, Zm00021ab259670, Zm00021ab259700, Zm00021ab259710, Zm00021ab302880, Zm00021ab313970, Zm00021ab327470, Zm00021ab336150, Zm00021ab341840, Zm00021ab342380, Zm00021ab359540, Zm00021ab364770, Zm00021ab414980, Zm00021ab442780, Zm00021ab442960, Zm00021ab443200, Zm00021ab443230, Zm00021ab443400, Zm00021ab443820, Zm00021ab444770, Zm00021ab444810, Zm00021ab445480, Zm00021ab446100, Zm00021ab446140, Zm00021ab446220, Zm00021ab447110, Zm00021ab447140, Zm00021ab447890, Zm00021ab447910, Zm00021ab447920, Zm00021ab447940
2. a plastoquinol + 2 oxidized plastocyanin [in] + 2 H+ [out] => a plastoquinone + 4 H+ [in] + 2 reduced plastocyanin [in] (EC 7.1.1.6; PLASTOQUINOL--PLASTOCYANIN-REDUCTASE-RXN)
   no enzyme is linked to this step in the database
3. hν [cytosol] + a reduced plastocyanin [in] + an oxidized ferredoxin [iron-sulfur] cluster [out] => an oxidized plastocyanin [in] + a reduced ferredoxin [iron-sulfur] cluster [out] (EC 1.97.1.12; RXN-15479)
   enzyme: photosystem I, encoded by Zm00021ab021930, Zm00021ab056800, Zm00021ab059770, Zm00021ab083730, Zm00021ab087730, Zm00021ab154290, Zm00021ab216720, Zm00021ab272390, Zm00021ab325970, Zm00021ab411760, Zm00021ab443070, Zm00021ab443080, Zm00021ab443470, Zm00021ab443720, Zm00021ab444120, Zm00021ab444130, Zm00021ab444640, Zm00021ab444650, Zm00021ab445550, Zm00021ab445560
4. NADP+ [out] + H+ [out] + 2 reduced ferredoxin [iron-sulfur] cluster [out] <=> 2 oxidized ferredoxin [iron-sulfur] cluster [out] + NADPH [out] (EC 1.18.1.2; 1.18.1.2-RXN)
   enzyme: ferredoxin--NADP(+) reductase, encoded by Zm00021ab060300, Zm00021ab084300, Zm00021ab121840, Zm00021ab141620, Zm00021ab253010, Zm00021ab253020, Zm00021ab253030, Zm00021ab273490, Zm00021ab283970, Zm00021ab304520, Zm00021ab368940, Zm00021ab385800

Genes (75): Zm00021ab028760, Zm00021ab035590, Zm00021ab045440, Zm00021ab070730, Zm00021ab108440, Zm00021ab125020, Zm00021ab139740, Zm00021ab151820, Zm00021ab161860, Zm00021ab226500, Zm00021ab252570, Zm00021ab259520, Zm00021ab259610, Zm00021ab259670, Zm00021ab259700, Zm00021ab259710, Zm00021ab302880, Zm00021ab313970, Zm00021ab327470, Zm00021ab336150, Zm00021ab341840, Zm00021ab342380, Zm00021ab359540, Zm00021ab364770, Zm00021ab414980, Zm00021ab442780, Zm00021ab442960, Zm00021ab443200, Zm00021ab443230, Zm00021ab443400, Zm00021ab443820, Zm00021ab444770, Zm00021ab444810, Zm00021ab445480, Zm00021ab446100, Zm00021ab446140, Zm00021ab446220, Zm00021ab447110, Zm00021ab447140, Zm00021ab447890, Zm00021ab447910, Zm00021ab447920, Zm00021ab447940, Zm00021ab021930, Zm00021ab056800, Zm00021ab059770, Zm00021ab083730, Zm00021ab087730, Zm00021ab154290, Zm00021ab216720, Zm00021ab272390, Zm00021ab325970, Zm00021ab411760, Zm00021ab443070, Zm00021ab443080, Zm00021ab443470, Zm00021ab443720, Zm00021ab444120, Zm00021ab444130, Zm00021ab444640, Zm00021ab444650, Zm00021ab445550, Zm00021ab445560, Zm00021ab060300, Zm00021ab084300, Zm00021ab121840, Zm00021ab141620, Zm00021ab253010, Zm00021ab253020, Zm00021ab253030, Zm00021ab273490, Zm00021ab283970, Zm00021ab304520, Zm00021ab368940, Zm00021ab385800

Identifier: PWY-101
Pathway class: Electron Transfer Chains; Photosynthesis
Expected taxonomic range: Cyanobacteriota; Dictyochophyceae; Glaucocystophyceae; Chlorarachniophyceae; Raphidophyceae; Eustigmatophyceae; Dinophyceae; Chromerida; Bacillariophyta; Cryptophyta; Haptophyceae; Xanthophyceae; Chlorophyta; Euglenozoa; Rhodophyta; Phaeophyceae; Chrysophyceae; Bacteria; Viridiplantae
Evidence in the reference record: experimental

Summary (from the reference record of this pathway):
Photosynthesis is composed of two processes, the light reactions and the dark reactions. The light reactions take place in the two photosystems - photosystem I and photosystem II, where light energy is harvested and is used to power the transfer of electrons from water, via a series of electron donors and acceptors, to the final acceptor NADP+, which is reduced to NADPH. The NADPH generated by the light reactions is used for sugar synthesis in the dark reactions. The light reactions also generate a proton motive force across the thylakoid membrane, and the proton gradient is used to synthesize ATP. There are two general chemical reactions involved in the light reactions: water oxidation in photosystem II, and NADP reduction in photosystem I. Both of the photosystems are large multiprotein complexes contained within the thylakoid membranes of all types of plants, algae and cyanobacteria, and both photosystems capture the light by means of large antennae systems, consisting of chlorophylls and carotenoids. Photosystem II (PSII) utilizes solar energy for splitting water molecules, and transfers the electrons obtained from the water molecule via an electron transfer chain that ends with a plastoquinone. The excitation of the photosystem II reaction center (RC) via light absorption by chlorophylls in the antenna drives the transfer of a very high potential electron from the cluster of four chlorophylls bound to the D1- and D2-proteins (known as P680) to a pheophytin acceptor, resulting in a P680* radical. The radical transfers the electron to a firmly bound a plastoquinone (PQ) called QA, which transfers it to a second, not firmly bound PQ, called QB. When QB is fully reduced and protonated to PLASTOQUINOL-1 (PQH2) form, it diffuses from the QB-binding site into the lipid matrix of the membrane (for more information see photosystem II). The path between the two photosystems is not direct. The QB plastoquinone first transfers the electrons to a third complex, the plastoquinol--plastocyanin reductase (better known as the cytochrome b6f complex monomer), where the electrons are transferred to the protein plastocyanin. Finally plastocyanin travels to photosystem I, and delivers the electrons to one of its components, P700, which is located on the inside of the thylakoids (the lumen). photosystem I (PS I) catalyzes the light driven electron transfer from plastocyanin to a ferredoxin, which is on the stromal side of the membrane. As in photosystem II, photosystem I performs both light capturing and electron transfer. The light capturing is performed by the large antenna system that consists of 90 antenna chlorophylls and 22 carotenoids. The electron transport chain consists of six chlorophylls, two phylloquinones and three [4Fe-4S] iron-sulfur clusters. The electron transfer chain of PS I starts with P700, a heterodimer of a chlorophyll a and a chlorophyll a' (the C13 epimer of chlorophyll a). As in photosystem II, a high energy electron is removed from P700 after excitation by light, and that electron is transferred through the system. The role of the electron delivered from photosystem II by plastocyanin is to re-reduce P700. From P700 the electron is transferred stepwise to A (a chlorophyll a molecule), A0 (another chlorophyll a molecule), A1 (a phylloquinone molecule) and then through three 4Fe4S clusters, named FX, FA and FB. From the terminal 4Fe4S cluster, FB, the electron is transferred to the 2Fe2S cluster of a ferredoxin, which leaves photosystem I and transfers the electron to the ferredoxin-NADP oxidoreductase (EC 1.18.1.2), where NADP+ is finally reduced to NADPH. Under conditions of iron limitation, a flavodoxin may replace the ferredoxin [PMID 15977059]. Cyanobacterial PS I can exist in both trimeric and monomeric forms. The trimeric form has been shown to be the prominent oligomeric state at low light intensity. The monomeric unit of PSI from Synechococcus elongatus consists of 12 protein subunits, to which 127 cofactors are non-covalently bound. Some components of photosystem I and photosystem II in plants are different from those in photosynthetic microbes.
